Regulon: Tp3g02240 targets
Species: Thellungiella parvula
Database: PlantRegMap
Method: promoter scan with the factor's binding motif, no further support

Genes with the motif in their promoter (166):
Tp1g13050, Tp1g04380, Tp5g00380, Tp1g09710, Tp4g02750, Tp7g34750, Tp1g09700, Tp6g35460, Tp3g00060, Tp5g21750, Tp7g26260, Tp2g02010, Tp1g38100, Tp7g11850, Tp1g24950, Tp7g36080, Tp4g26540, Tp4g11900, Tp7g06570, Tp7g24040, Tp4g05030, Tp1g05480, Tp5g14780, Tp7g21220, Tp2g23810,
Tp4g10800, Tp5g29060, Tp4g27000, Tp7g00520, Tp7g29910, Tp2g10130, Tp1g26310, Tp4g00710, Tp7g04400, Tp4g25680, Tp4g12710, Tp3g00460, Tp7g21730, Tp3g00070, Tp2g09610, Tp7g14380, Tp6g37930, Tp4g04520, Tp1g18770, Tp3g17320, Tp6g09710, Tp1g35580, Tp6g21420, Tp6g13020, Tp1g00920,
Tp7g23870, Tp3g33150, Tp5g32240, Tp1g08370, Tp2g04400, Tp5g12610, Tp3g09620, Tp5g07410, Tp7g29920, Tp5g32200, Tp1g11430, Tp1g37700, Tp4g03670, Tp3g28350, Tp6g00450, Tp2g00610, Tp2g21370, Tp6g32130, Tp6g38810, Tp7g32220, Tp3g15380, Tp3g31460, Tp7g33940, Tp1g26240, Tp6g13450,
Tp5g05870, Tp3g10440, Tp3g28330, Tp2g27170, Tp2g08500, Tp6g21080, Tp6g29860, Tp2g18370, Tp2g06170, Tp4g16550, Tp1g36620, Tp4g11920, Tp3g22110, Tp6g30650, Tp4g11250, Tp6g30840, Tp3g24060, Tp6g19930, Tp6g07440, Tp7g23770, Tp6g37920, Tp1g09940, Tp5g33710, Tp3g33600, Tp6g05510,
Tp6g38770, Tp7g12780, Tp5g24060, Tp1g04090, Tp6g00780, Tp1g21020, Tp2g27640, Tp7g31980, Tp4g08270, Tp2g11300, Tp1g21960, Tp1g01940, Tp3g02300, Tp5g33380, Tp6g37510, Tp7g10910, Tp6g31750, Tp4g12830, Tp7g16080, Tp7g18320, Tp1g27620, Tp6g19920, Tp4g05930, Tp3g19640, Tp2g27290,
Tp5g30450, Tp5g05900, Tp1g05100, Tp6g01340, Tp6g28980, Tp6g21410, Tp6g20250, Tp1g36740, Tp1g32720, Tp7g22230, Tp3g31380, Tp2g04020, Tp5g11790, Tp4g23610, Tp5g26310, Tp6g30640, Tp3g14270, Tp3g06030, Tp1g15650, Tp3g09560, Tp2g14310, Tp5g09280, Tp1g08730, Tp6g13490, Tp5g33720,
Tp1g12460, Tp1g26320, Tp1g17810, Tp6g36140, Tp7g33930, Tp5g03530, Tp3g01640, Tp1g25180, Tp4g24870, Tp5g07460, Tp5g31700, Tp3g26130, Tp1g31990, Tp3g04360, Tp6g29470, Tp7g00820
